Purine biosynthesis in Athalassotoga saccharophila NAS-01

Genome GCF_009936215.1 (Thermotogota); 5 of 20 orthologous groups present.

- PurB, Adenylosuccinate lyase (COG0015; EC 4.3.2.2): ATHSA_RS07035 (WP_161848405.1, 425 aa)
  (1) N(6)-(1,2-dicarboxyethyl)-AMP = fumarate + AMP. (2) (2S)-2-[5-amino-1-(5-phospho-beta-D-ribosyl)imidazole-4-carboxamido]succinate = 5-amino-1-(5-phospho-beta-D-ribosyl)imidazole-4-carboxamide + fumarate
- PurH, Phosphoribosylaminoimidazolecarboxamide formyltransferase (AICAR transformylase) (COG0138; EC 2.1.2.3): ATHSA_RS03295 (WP_161847735.1, 440 aa)
  (6R)-10-formyltetrahydrofolate + 5-amino-1-(5-phospho-beta-D-ribosyl)imidazole-4-carboxamide = 5-formamido-1-(5-phospho-D-ribosyl)imidazole-4-carboxamide + (6S)-5,6,7,8-tetrahydrofolate
- PurA, Adenylosuccinate synthase (COG0104; EC 6.3.4.4): ATHSA_RS07030 (WP_161848404.1, 382 aa)
  IMP + L-aspartate + GTP = N(6)-(1,2-dicarboxyethyl)-AMP + GDP + phosphate + 2 H(+)
- GuaA1, GMP synthase, glutamine amidotransferase domain (COG0518; EC 6.3.5.2): ATHSA_RS07040 (WP_161848406.1, 499 aa)
  XMP + L-glutamine + ATP + H2O = GMP + L-glutamate + AMP + diphosphate + 2 H(+)
- GuaA2, GMP synthase, PP-ATPase domain/subunit (COG0519; EC 6.3.5.2): ATHSA_RS07040 (WP_161848406.1, 499 aa)
  XMP + L-glutamine + ATP + H2O = GMP + L-glutamate + AMP + diphosphate + 2 H(+)
Not found in this genome: PurF (COG0034), PurD (COG0151), PurN (COG0299), PurT (COG0027), PurU (COG0788), PurL1 (COG0046), PurL2 (COG0047), PurS (COG1828), PurM (COG0150), PurK (COG0026), PurE (COG0041), PurC (COG0152), PurP (COG1759), PurO (COG3363), GuaB (COG0516)
